NAD biosynthesis in Conchiformibius steedae DSM 2580

Genome GCF_014054725.1 (Betaproteobacteria); 4 of 9 orthologous groups present.

- PncB, Nicotinate phosphoribosyltransferase (COG1488; EC 6.3.4.21): H3L98_RS06085 (WP_027021212.1, 397 aa)
  5-phospho-alpha-D-ribose 1-diphosphate + nicotinate + ATP + H2O = nicotinate beta-D-ribonucleotide + ADP + phosphate + diphosphate
- NadD, Nicotinate mononucleotide adenylyltransferase (COG1057; EC 2.7.7.18): H3L98_RS04060 (WP_027022538.1, 201 aa)
  nicotinate beta-D-ribonucleotide + ATP + H(+) = deamido-NAD(+) + diphosphate
- NadE, NAD+ synthase (COG0171; EC 6.3.1.5): H3L98_RS02310 (WP_027022127.1, 265 aa)
  deamido-NAD(+) + NH4(+) + ATP = AMP + diphosphate + NAD(+) + H(+)
- PncC, Nicotinamide mononucleotide deamidase (COG1546; EC 3.5.1.42): H3L98_RS07890 (WP_027021532.1, 158 aa)
  beta-nicotinamide D-ribonucleotide + H2O = nicotinate beta-D-ribonucleotide + NH4(+)
Not found in this genome: NadB (COG0029), NadA (COG0379), NadC (COG0157), NadR (COG1056), NadR3 (COG3172)
